Fatty acid elongation in unclassified Opitutae (metagenomic species pangenome msp_0672)
Subsystem of Gut microbiome atlas model msp_0672, a genome-scale metabolic model of unclassified Opitutae (metagenomic species pangenome msp_0672). It holds 6 reactions.
The model file names no subsystems; reactions are grouped by the subsystem or pathway that their identifiers have in BiGG, VMH, KEGG or MetaCyc, so a group may be only a fragment of its pathway.

- NADPH + H+ + (2E)-Hexadecenoyl-CoA -> NADP + Palmitoyl-CoA in the cytosol. trans-Hexadec-2-enoyl-CoA reductase (EC 1.3.1.38), no gene assigned.
- NADPH + H+ + (2E)-Octenoyl-CoA -> NADP + Octanoyl-CoA in the cytosol. trans-Oct-2-enoyl-CoA reductase (EC 1.3.1.38), no gene assigned.
- NADPH + H+ + (2E)-Dodecenoyl-CoA -> NADP + Lauroyl-CoA in the cytosol. trans-Dodec-2-enoyl-CoA reductase (EC 1.3.1.38), no gene assigned.
- NADPH + H+ + (2E)-Tetradecenoyl-CoA -> NADP + Myristoyl-CoA in the cytosol. trans-Tetradec-2-enoyl-CoA reductase (EC 1.3.1.38), no gene assigned.
- NADPH + H+ + (2E)-Decenoyl-CoA -> NADP + Decanoyl-CoA in the cytosol. trans-Dec-2-enoyl-CoA reductase (EC 1.3.1.38), no gene assigned.
- NADPH + H+ + (2E)-Hexenoyl-CoA -> NADP + Hexanoyl-CoA in the cytosol. trans-Hex-2-enoyl-CoA reductase (EC 1.3.1.38), no gene assigned.